Phosphatidylethanolamine biosynthesis in Arcicella aurantiaca

Class: Phospholipid metabolism. Proteins placed by automatic annotation (unreviewed entries).

Sub-pathway: phosphatidylethanolamine from CDP-diacylglycerol
Step 2 of 2: phosphatidylserine decarboxylase (EC 4.1.1.65). Genes: psd (LV89_00541, A0A316EEI6)
  a 1,2-diacyl-sn-glycero-3-phospho-L-serine + H(+) = a 1,2-diacyl-sn-glycero-3-phosphoethanolamine + CO2 [RHEA:20828]
